Peptidoglycan recycling in Flavobacterium cupreum

Class: Cell wall biogenesis. Proteins placed by automatic annotation (unreviewed entries).

Member: anhydro-N-acetylmuramic acid kinase (EC 2.7.1.170). Genes: anmK (D0817_20680, A0A434A2D0)
  1,6-anhydro-N-acetyl-beta-muramate + ATP + H2O = N-acetyl-D-muramate 6-phosphate + ADP + H(+) [RHEA:24952]
